A KEGG organism pathway
Organism: Phycodurus eques (leafy seadragon) (Eukaryotes > Animals > Fishes > other Teleostei)
Projected from a reference pathway through KEGG orthologs, so not all of it need apply to this organism.

## Interactions and regulation (reference wiring, genes placed by orthology)
  Key: -> activation, -| inhibition, => induced expression, =| repressed expression, --- binding, -+- dissociation, ..> indirect effect, -/- lost interaction, ... state change.
  pan2 --- pan3
  pabpc4 group (pabpc4, 133396077 [PABPC], 133401144 [PABPC], 133403638 [PABPC]) --- btg1 group (btg1, btg3, tob1a, btg4, tob1b, 133397378 [TOB], si:dkey-79d12.5, 133414522 [TOB])
  pabpc4 group -> pan3 (binding/association)
  pabpc4 group -> cnot7/cnot8

## Genes
  pfkpa (133396234): ATP-dependent 6-phosphofructokinase, platelet type isoform X1 [K00850; EC 2.7.1.11]
  pfkmb (133408330): phosphofructokinase, muscle b [K00850; EC 2.7.1.11]
  pfkla (133410358): ATP-dependent 6-phosphofructokinase, liver type [K00850; EC 2.7.1.11]
  pfkpb (133411213): ATP-dependent 6-phosphofructokinase, platelet type isoform X1 [K00850; EC 2.7.1.11]
  pfkma (133411221): phosphofructokinase, muscle a [K00850; EC 2.7.1.11]
  133410046: polyribonucleotide nucleotidyltransferase 1, mitochondrial [K00962; EC 2.7.7.8]
  parn (133404127): poly(A)-specific ribonuclease PARN [K01148; EC 3.1.13.4]
  133395786: gamma-enolase [K01689; EC 4.2.1.11]
  eno3 (133397832): beta-enolase [K01689; EC 4.2.1.11]
  eno1a (133400325): enolase 1a, (alpha) [K01689; EC 4.2.1.11]
  133401420: gamma-enolase [K01689; EC 4.2.1.11]
  eno1b (133408971): enolase 1b, (alpha) isoform X1 [K01689; EC 4.2.1.11]
  133395412: terminal nucleotidyltransferase 4A-like [K03514; EC 2.7.7.19]
  tent4b (133397840): terminal nucleotidyltransferase 4B isoform X1 [K03514; EC 2.7.7.19]
  133402212: terminal nucleotidyltransferase 4A-like isoform X1 [K03514; EC 2.7.7.19]
  exosc9 (133404115): exosome complex component RRP45 [K03678]
  exosc2 (133413742): exosome complex component RRP4 [K03679]
  hspa9 (133407825): stress-70 protein, mitochondrial [K04043]
  hspd1 (133410726): 60 kDa heat shock protein, mitochondrial [K04077; EC 5.6.1.7]
  exosc1 (133404450): exosome complex component CSL4 [K07573]
  cnot4a (133403279): CCR4-NOT transcription complex subunit 4 isoform X1 [K10643; EC 2.3.2.27]
  exosc4 (133411822): exosome complex component RRP41 [K11600]
  pan2 (133401772): PAN2-PAN3 deadenylation complex catalytic subunit PAN2 isoform X1 [K12571; EC 3.1.13.4]
  pan3 (133396298): PAB-dependent poly(A)-specific ribonuclease subunit 3 [K12572]
  133395547: CCR4-NOT transcription complex subunit 3 [K12580]
  cnot3a (133401488): CCR4-NOT transcription complex subunit 3 [K12580]
  cnot7 (133407287): CCR4-NOT transcription complex subunit 7/8 [K12581]
  cnot8 (133416001): CCR4-NOT transcription complex subunit 7/8 [K12581]
  dcps (133407774): m7GpppX diphosphatase [K12584; EC 3.6.1.59]
  dis3 (133409469): exosome complex exonuclease DIS3/RRP44 [K12585; EC 3.1.13.-]
  exosc8 (133416208): exosome complex component RRP43 [K12586]
  exosc6 (133402481): exosome complex component MTR3 [K12587]
  exosc7 (133395861): exosome complex component RRP42 [K12589]
  exosc5 (133405085): exosome complex component RRP46 [K12590]
  exosc10 (133404961): exosome complex exonuclease RRP6 [K12591; EC 3.1.13.-]
  c1d (133409827): exosome complex protein LRP1 [K12592]
  mphosph6 (133402534): M-phase phosphoprotein 6, animal type [K12593]
  zcchc7 (133404189): protein AIR1/2 [K12597]
  mtrex (133413566): exosome RNA helicase MTR4 isoform X1 [K12598; EC 5.6.2.6]
  skic2 (133395946): helicase SKI2W [K12599; EC 5.6.2.6]
  skic3 (133400047): superkiller protein 3 [K12600]
  skic8 (133403205): WD repeat-containing protein 61 [K12602]
  cnot6l (133400278): CCR4-NOT transcription complex subunit 6-like isoform X1 [K12603; EC 3.1.13.4]
  133407573: CCR4-NOT transcription complex subunit 6 [K12603; EC 3.1.13.4]
  cnot1 (133403320): CCR4-NOT transcription complex subunit 1 [K12604]
  133397039: CCR4-NOT transcription complex subunit 2 [K12605]
  cnot2 (133402706): CCR4-NOT transcription complex subunit 2 [K12605]
  cnot9 (133410975): CCR4-NOT transcription complex subunit 9 [K12606]
  cnot10 (133401113): CCR4-NOT transcription complex subunit 10 [K12607]
  dcp1a (133399525): mRNA-decapping enzyme 1A [K12610; EC 3.-.-.-]
  dcp1b (133397152): mRNA-decapping enzyme 1B [K12611; EC 3.-.-.-]
  dcp2 (133413703): m7GpppN-mRNA hydrolase isoform X1 [K12613; EC 3.6.1.62]
  133395823: probable ATP-dependent RNA helicase ddx6 [K12614; EC 5.6.2.7]
  ddx61 (133401359): probable ATP-dependent RNA helicase DDX6 isoform X1 [K12614; EC 5.6.2.7]
  ddx6 (133405108): probable ATP-dependent RNA helicase DDX6 [K12614; EC 5.6.2.7]
  edc3 (133402454): enhancer of mRNA-decapping protein 3 [K12615]
  edc4 (133403028): enhancer of mRNA-decapping protein 4 [K12616]
  patl1 (133403515): DNA topoisomerase 2-associated protein PAT1 [K12617]
  xrn1 (133411415): 5'-3' exoribonuclease 1 [K12618; EC 3.1.13.-]
  xrn2 (133417250): 5'-3' exoribonuclease 2 [K12619; EC 3.1.13.-]
  lsm1 (133399700): U6 snRNA-associated Sm-like protein LSm1 [K12620]
  lsm2 (133406373): smx5 [K12621]
  lsm3 (133409285): snRNA-associated Sm-like protein LSm3 [K12622]
  lsm4 (133406294): U6 snRNA-associated Sm-like protein LSm4 [K12623]
  lsm5 (133396228): U6 snRNA-associated Sm-like protein LSm5 [K12624]
  lsm6 (133404375): U6 snRNA-associated Sm-like protein LSm6 [K12625]
  lsm7 (133406251): U6 snRNA-associated Sm-like protein LSm7 [K12626]
  lsm8 (133397214): LSM8 homolog, U6 small nuclear RNA associated [K12627]
  133396077: polyadenylate-binding protein 1A-like isoform X1 [K13126]
  133401144: polyadenylate-binding protein 1A [K13126]
  133403638: embryonic polyadenylate-binding protein-like isoform X1 [K13126]
  pabpc4 (133413056): polyadenylate-binding protein 4 isoform X1 [K13126]
  dhx36 (133405398): ATP-dependent DNA/RNA helicase DHX36 [K14442; EC 5.6.2.6]
  btg1 (133397193): protein Tob/BTG [K14443]
  133397378: protein Tob/BTG [K14443]
  btg3 (133397928): protein Tob/BTG [K14443]
  si:dkey-79d12.5 (133401737): protein Tob/BTG [K14443]
  133414522: protein Tob/BTG [K14443]
  tob1a (133415400): protein Tob/BTG [K14443]
  btg4 (133416192): protein Tob/BTG [K14443]
  tob1b (133418146): protein Tob/BTG [K14443]
  zgc:103759 (133406554): U8 snoRNA-decapping enzyme [K16855; EC 3.6.1.62, 3.6.1.64]
  dis3l (133395841): DIS3-like exonuclease 1 [K18681; EC 3.1.13.-]

Name of this pathway: RNA degradation - Phycodurus eques (leafy seadragon)
KEGG pathway pee03018
Class: Genetic Information Processing > Folding, sorting and degradation
